Tetrahydrofolate interconversion in Anas zonorhyncha

Class: One-carbon metabolism. Proteins placed by automatic annotation (unreviewed entries).

Member: glycine hydroxymethyltransferase (EC 2.1.2.1). Genes: ENSAZOG00000011754.1 (A0A8B9V2M2), ENSAZOG00000017519.1 (A0A8B9VQ50)
  (6R)-5,10-methylene-5,6,7,8-tetrahydrofolate + glycine + H2O = (6S)-5,6,7,8-tetrahydrofolate + L-serine [RHEA:15481]
Member: methylenetetrahydrofolate reductase (NADPH) (EC 1.5.1.53); methylenetetrahydrofolate reductase [NAD(P)H] (EC 1.5.1.20). Genes: ENSAZOG00000000631.1 (A0A8B9TWZ4)
  (6S)-5-methyl-5,6,7,8-tetrahydrofolate + NADP(+) = (6R)-5,10-methylene-5,6,7,8-tetrahydrofolate + NADPH + H(+) [RHEA:19817]
Member: methenyltetrahydrofolate cyclohydrolase (EC 3.5.4.9); formate--tetrahydrofolate ligase (EC 6.3.4.3). Genes: ENSAZOG00000006901.1 (A0A8B9UK24)
  (6R)-5,10-methenyltetrahydrofolate + H2O = (6R)-10-formyltetrahydrofolate + H(+) [RHEA:23700]
  (6S)-5,6,7,8-tetrahydrofolate + formate + ATP = (6R)-10-formyltetrahydrofolate + ADP + phosphate [RHEA:20221]
Other members. Genes: ENSAZOG00000001343.1 (A0A8B9U2P6), ENSAZOG00000012112.1 (A0A8B9V3Z8)
